Edwardsiella ictaluri Ei-40shipment7

Carbohydrate-active enzymes of this genome, by CAZy family (locus or protein name [GenBank protein]).
Taxonomy ID: 67780
Lineage: cellular organisms; Bacteria; Pseudomonadati; Pseudomonadota; Gammaproteobacteria; Enterobacterales; Hafniaceae; Edwardsiella
Glycoside Hydrolases (GH) in 28 proteins; GlycosylTransferases (GT) in 27 proteins; Polysaccharide Lyases (PL) in 2 proteins; Carbohydrate Esterases (CE) in 3 proteins; Carbohydrate-Binding Modules (CBM) in 7 proteins

GH2 (1): AAGU65_08035 (UidA) [XHQ34002.1]
GH3 (3): AAGU65_08905 [XHQ31229.1]; AAGU65_15105 (NagZ) [XHQ32279.1]; AAGU65_11450 (BglX) [XHQ31647.1]
GH4 (2): AAGU65_08080 [XHQ34009.1]; AAGU65_15235 [XHQ32301.1]
GH8 (1): AAGU65_16420 (BcsZ) [XHQ32507.1]
GH13 (1): AAGU65_13710 [XHQ32032.1]
GH18+GH18 (1): AAGU65_13575 [XHQ32014.1]
GH20 (1): AAGU65_10305 [XHQ34197.1]
GH23 (4): AAGU65_03830 (MltF) [XHQ33301.1]; AAGU65_10065 [XHQ31417.1]; AAGU65_02625 (SltY) [XHQ34110.1]; AAGU65_01250 (MltC) [XHQ32848.1]
GH23+CBM50+CBM50 (1): AAGU65_09120 (MltD) [XHQ31255.1]
GH73 (1): AAGU65_05750 (FlgJ) [XHQ33616.1]
GH77 (1): AAGU65_06885 (MalQ) [XHQ33796.1]
GH102 (1): AAGU65_03520 (MltA) [XHQ33245.1]
GH103 (1): AAGU65_10770 (MltB) [XHQ31524.1]
GH105 (1): AAGU65_10870 [XHQ31544.1]
GH108 (2): AAGU65_13160 [XHQ31951.1]; AAGU65_14240 [XHQ32124.1]
GH154 (1): AAGU65_10855 [XHQ31541.1]
GH186 (1): AAGU65_05350 [XHQ33553.1]
GHnc (1): AAGU65_17850 [XHQ34330.1]
GT2 (3): AAGU65_00255 [XHQ32691.1]; AAGU65_06030 (ArnC) [XHQ33664.1]; AAGU65_05355 (MdoH) [XHQ33554.1]
GT4 (5): AAGU65_05515 [XHQ33582.1]; AAGU65_00290 [XHQ32698.1]; AAGU65_00265 [XHQ32693.1]; AAGU65_00285 (fragment) [XHQ32697.1]; AAGU65_00270 [XHQ32694.1]
GT5 (1): AAGU65_06860 (GlgA) [XHQ33791.1]
GT9 (3): AAGU65_00305 (RfaF) [XHQ32701.1]; AAGU65_00275 (RfaQ) [XHQ32695.1]; AAGU65_00300 (RfaC) [XHQ32700.1]
GT19 (1): AAGU65_03675 (LpxB) [XHQ33276.1]
GT25 (3): AAGU65_11965 [XHQ31739.1]; AAGU65_11945 [XHQ31737.1]; AAGU65_05510 [XHQ33581.1]
GT26 (1): AAGU65_00460 (WecG) [XHQ32730.1]
GT30 (1): AAGU65_00260 (WaaA) [XHQ32692.1]
GT35 (1): AAGU65_06855 (GlgP) [XHQ34157.1]
GT51 (2): AAGU65_07080 (MrcA) [XHQ33830.1]; AAGU65_03420 (MrcB) [XHQ33229.1]
GT52 (1): AAGU65_05545 [XHQ33588.1]
GT56 (1): AAGU65_00450 [XHQ32728.1]
GT119 (2): AAGU65_03135 (FtsW) [XHQ34115.1]; AAGU65_10115 (MrdB) [XHQ31427.1]
GT120 (1): AAGU65_00455 (WzyE) [XHQ32729.1]
GT121 (1): AAGU65_00295 [XHQ32699.1]
PL8 (2): AAGU65_08670 [XHQ31187.1]; AAGU65_08665 [XHQ31186.1]
CE9 (2): AAGU65_10275 (NagA) [XHQ31450.1]; AAGU65_10875 (NagA) [XHQ31545.1]
CE11 (1): AAGU65_03170 (LpxC) [XHQ33185.1]
CBM34+GH13 (1): AAGU65_04270 (MalZ) [XHQ33375.1]
CBM48+GH13 (2): AAGU65_06875 (GlgB) [XHQ33794.1]; AAGU65_06870 (GlgX) [XHQ33793.1]
CBM50 (2): AAGU65_08870 (NlpD) [XHQ34183.1]; AAGU65_16050 (MepM) [XHQ32443.1]
CBM50+CBM50 (1): AAGU65_01620 (AmiB) [XHQ34103.1]